Porphyrin metabolism - Halopseudomonas aestusnigri
KEGG pathway haes00860
Organism: Halopseudomonas aestusnigri (Prokaryotes > Bacteria > other Gammaproteobacteria > Halopseudomonas)
Projected from a reference pathway through KEGG orthologs, so not all of it need apply to this organism.
Class: Metabolism > Metabolism of cofactors and vitamins

[Heme biosynthesis, plants and bacteria, glutamate => heme (module M00121, complete in this genome)]
Step 1: L-Glutamate => L-Glutamyl-tRNA(Glu). tRNA(Glu) + L-Glutamate + ATP <=> L-Glutamyl-tRNA(Glu) + Diphosphate + AMP (R05578, EC 6.1.1.17). Catalysed by glutamyl-tRNA synthetase: gltX (LO767_08350).
Step 2: L-Glutamyl-tRNA(Glu) => (S)-4-Amino-5-oxopentanoate. L-Glutamyl-tRNA(Glu) + NADPH + H+ <=> (S)-4-Amino-5-oxopentanoate + tRNA(Glu) + NADP+ (R04109, EC 1.2.1.70). Catalysed by glutamyl-tRNA reductase: hemA (LO767_13080).
Step 3: (S)-4-Amino-5-oxopentanoate => 5-Aminolevulinate. 5-Aminolevulinate <=> (S)-4-Amino-5-oxopentanoate (R02272, EC 5.4.3.8). Catalysed by glutamate-1-semialdehyde 2,1-aminomutase: hemL (LO767_11240).
Step 4: 5-Aminolevulinate => Porphobilinogen. 2 5-Aminolevulinate <=> Porphobilinogen + 2 H2O (R00036, EC 4.2.1.24). Catalysed by porphobilinogen synthase: hemB (LO767_18390).
Step 5: Porphobilinogen => Hydroxymethylbilane. 4 Porphobilinogen + H2O <=> Hydroxymethylbilane + 4 Ammonia (R00084, EC 2.5.1.61). Catalysed by hydroxymethylbilane synthase: hemC (LO767_18335).
Step 6: Hydroxymethylbilane => Uroporphyrinogen III. Hydroxymethylbilane <=> Uroporphyrinogen III + H2O (R03165, EC 4.2.1.75). Catalysed by uroporphyrinogen-III synthase: LO767_02810, LO767_18340.
Step 7: Uroporphyrinogen III => Coproporphyrinogen III. Uroporphyrinogen III <=> Coproporphyrinogen III + 4 CO2 (R03197, EC 4.1.1.37). Catalysed by uroporphyrinogen decarboxylase: hemE (LO767_00800).
Step 8: Coproporphyrinogen III => Protoporphyrinogen IX. Coproporphyrinogen III + Oxygen <=> Protoporphyrinogen IX + 2 CO2 + 2 H2O (R03220, EC 1.3.3.3). Catalysed by coproporphyrinogen III oxidase: hemF (LO767_16670). Alternatively: Coproporphyrinogen III + 2 S-Adenosyl-L-methionine <=> Protoporphyrinogen IX + 2 CO2 + 2 L-Methionine + 2 5'-Deoxyadenosine (R06895, EC 1.3.98.3). Catalysed by oxygen-independent coproporphyrinogen III oxidase: hemN (LO767_10455).
Step 9: Protoporphyrinogen IX => Protoporphyrin. Protoporphyrinogen IX + 3 Acceptor <=> Protoporphyrin + 3 Reduced acceptor (R12605, EC 1.3.99.-). Catalysed by protoporphyrinogen IX oxidase: hemJ (LO767_14365).
Step 10: Protoporphyrin => Heme. Protoporphyrin + Fe2+ <=> Heme + 2 H+ (R00310, EC 4.98.1.1). Catalysed by protoporphyrin/coproporphyrin ferrochelatase: hemH (LO767_13000).

[Cobalamin biosynthesis, cobyrinate a,c-diamide => cobalamin (module M00122, complete in this genome)]
Step 1: Cob(II)yrinate a,c diamide => Adenosyl cobyrinate a,c diamide. 2 ATP + 2 Cob(II)yrinate a,c diamide + [Reduced NADPH---hemoprotein reductase] <=> 2 Triphosphate + 2 Adenosyl cobyrinate a,c diamide + [Oxidized NADPH---hemoprotein reductase] (R12184, EC 2.5.1.17). Catalysed by cob(I)alamin adenosyltransferase: LO767_03540; cob(I)alamin adenosyltransferase: cobO (LO767_08730).
Step 2: Adenosyl cobyrinate a,c diamide => Adenosyl cobyrinate hexaamide. Adenosyl cobyrinate a,c diamide + 4 L-Glutamine + 4 ATP + 4 H2O <=> Adenosyl cobyrinate hexaamide + 4 L-Glutamate + 4 Orthophosphate + 4 ADP (R05225, EC 6.3.5.10). Catalysed by adenosylcobyric acid synthase: LO767_08700.
Step 3: Adenosyl cobyrinate hexaamide => Adenosyl cobinamide. ATP + Adenosyl cobyrinate hexaamide + (R)-1-Aminopropan-2-ol <=> ADP + Orthophosphate + Adenosyl cobinamide (R07302, EC 6.3.1.10). Catalysed by cobalamin biosynthesis protein CobC: cobD (LO767_08705); adenosylcobinamide-phosphate synthase: cbiB (LO767_08710).
Step 4: Adenosyl cobinamide => Adenosyl cobinamide phosphate. Adenosyl cobinamide + ATP <=> Adenosyl cobinamide phosphate + ADP (R05221, EC 2.7.1.156). Catalysed by adenosylcobinamide kinase / adenosylcobinamide-phosphate guanylyltransferase: cobU (LO767_08695). Alternatively: Adenosyl cobinamide + GTP <=> Adenosyl cobinamide phosphate + GDP (R06558, EC 2.7.1.156). Catalysed by adenosylcobinamide kinase / adenosylcobinamide-phosphate guanylyltransferase: cobU.
* Alternative to steps 3-4: Adenosyl cobyrinate hexaamide => Adenosyl cobinamide phosphate. Adenosyl cobyrinate hexaamide + D-1-Aminopropan-2-ol O-phosphate + ATP <=> Adenosyl cobinamide phosphate + ADP + Orthophosphate (R06529, EC 6.3.1.10). Catalysed by cobalamin biosynthesis protein CobC: cobD; adenosylcobinamide-phosphate synthase: cbiB.
Step 5: Adenosyl cobinamide phosphate => Adenosine-GDP-cobinamide. Adenosyl cobinamide phosphate + GTP <=> Adenosine-GDP-cobinamide + Diphosphate (R05222, EC 2.7.7.62). Catalysed by adenosylcobinamide kinase / adenosylcobinamide-phosphate guanylyltransferase: cobU.
Step 6: New starting compound: Dimethylbenzimidazole => N1-(5-Phospho-alpha-D-ribosyl)-5,6-dimethylbenzimidazole. Nicotinate D-ribonucleotide + Dimethylbenzimidazole <=> Nicotinate + N1-(5-Phospho-alpha-D-ribosyl)-5,6-dimethylbenzimidazole + H+ (R04148, EC 2.4.2.21). Catalysed by nicotinate-nucleotide--dimethylbenzimidazole phosphoribosyltransferase: cobT (LO767_08690).
Step 7: N1-(5-Phospho-alpha-D-ribosyl)-5,6-dimethylbenzimidazole => alpha-Ribazole. N1-(5-Phospho-alpha-D-ribosyl)-5,6-dimethylbenzimidazole + H2O <=> alpha-Ribazole + Orthophosphate (R04594, EC 3.1.3.73). Catalysed by alpha-ribazole phosphatase: LO767_08685.
Step 8: Adenosine-GDP-cobinamide + alpha-Ribazole => Cobamide coenzyme. Cobamide coenzyme + GMP <=> Adenosine-GDP-cobinamide + alpha-Ribazole (R05223, EC 2.7.8.26). Catalysed by adenosylcobinamide-GDP ribazoletransferase: LO767_08680.

[Siroheme biosynthesis, glutamyl-tRNA => siroheme (module M00846, complete in this genome)]
Step 1: L-Glutamyl-tRNA(Glu) => (S)-4-Amino-5-oxopentanoate. Reaction R04109 (hemA), as in step 2 of module M00121.
Step 2: (S)-4-Amino-5-oxopentanoate => 5-Aminolevulinate. Reaction R02272 (hemL), as in step 3 of module M00121.
Step 3: 5-Aminolevulinate => Porphobilinogen. Reaction R00036 (hemB), as in step 4 of module M00121.
Step 4: Porphobilinogen => Hydroxymethylbilane. Reaction R00084 (hemC), as in step 5 of module M00121.
Step 5: Hydroxymethylbilane => Uroporphyrinogen III. Reaction R03165 (LO767_02810, LO767_18340), as in step 6 of module M00121.
Step 6: Uroporphyrinogen III => Precorrin 2. 2 S-Adenosyl-L-methionine + Uroporphyrinogen III <=> 2 S-Adenosyl-L-homocysteine + Precorrin 2 (R03194, EC 2.1.1.107). Catalysed by uroporphyrin-III C-methyltransferase / precorrin-2 dehydrogenase / sirohydrochlorin ferrochelatase: cysG (LO767_07310); uroporphyrin-III C-methyltransferase: cobA (LO767_00515); uroporphyrin-III C-methyltransferase: LO767_18345.
Step 7: Precorrin 2 => Sirohydrochlorin. Precorrin 2 + NAD+ <=> Sirohydrochlorin + NADH + H+ (R03947, EC 1.3.1.76). Catalysed by uroporphyrin-III C-methyltransferase / precorrin-2 dehydrogenase / sirohydrochlorin ferrochelatase: cysG.
Step 8: Sirohydrochlorin => Siroheme. Siroheme + 2 H+ <=> Fe2+ + Sirohydrochlorin (R02864, EC 4.99.1.4). Catalysed by uroporphyrin-III C-methyltransferase / precorrin-2 dehydrogenase / sirohydrochlorin ferrochelatase: cysG.

[Further reactions]
* Cobyrinate => Cob(II)yrinate a,c diamide. Cobyrinate + 2 L-Glutamine + 2 ATP + 2 H2O <=> Cob(II)yrinate a,c diamide + 2 L-Glutamate + 2 ADP + 2 Orthophosphate (R05815, EC 6.3.5.11). Catalysed by cobyrinic acid a,c-diamide synthase: LO767_08725.
* Hydrogenobyrinate => Hydrogenobyrinate a,c diamide. Hydrogenobyrinate + 2 L-Glutamine + 2 ATP + 2 H2O <=> Hydrogenobyrinate a,c diamide + 2 Orthophosphate + 2 L-Glutamate + 2 ADP (R05224, EC 6.3.5.9). Catalysed by cobyrinic acid a,c-diamide synthase: LO767_08725.
* Coproporphyrin III => Fe-coproporphyrin III. Fe-coproporphyrin III + 2 H+ <=> Coproporphyrin III + Fe2+ (R11329, EC 4.99.1.9). Catalysed by protoporphyrin/coproporphyrin ferrochelatase: hemH.
* Cob(I)yrinate a,c diamide => Adenosyl cobyrinate a,c diamide. Cob(I)yrinate a,c diamide + ATP <=> Adenosyl cobyrinate a,c diamide + Triphosphate (R05220, EC 2.5.1.17). Catalysed by cob(I)alamin adenosyltransferase: LO767_03540; cob(I)alamin adenosyltransferase: cobO.
* Uroporphyrinogen I => Coproporphyrinogen I. Uroporphyrinogen I <=> Coproporphyrinogen I + 4 CO2 (R04972, EC 4.1.1.37). Catalysed by uroporphyrinogen decarboxylase: hemE.
* Fe2+ => Fe3+. Oxygen + 4 Fe2+ + 4 H+ <=> 4 Fe3+ + 2 H2O (R00078, EC 1.16.3.1). Catalysed by bacterioferritin: bfr (LO767_09675), bfr (LO767_10430).
* Heme => Heme O. Heme + H2O + trans,trans-Farnesyl diphosphate <=> Heme O + Diphosphate (R07411, EC 2.5.1.141). Catalysed by heme o synthase: cyoE (LO767_07555), cyoE (LO767_17465).
* Heme O => Heme A. Heme O + H2O + 2 Acceptor <=> Heme A + 2 Reduced acceptor (R07412, EC 1.17.99.9). Catalysed by heme a synthase: LO767_17470.
* Cob(I)alamin => Cobamide coenzyme. ATP + Cob(I)alamin <=> Triphosphate + Cobamide coenzyme (R01492, EC 2.5.1.17). Catalysed by cob(I)alamin adenosyltransferase: LO767_03540; cob(I)alamin adenosyltransferase: cobO.
* Cobinamide => Adenosyl cobinamide. ATP + Cobinamide <=> Triphosphate + Adenosyl cobinamide (R07268, EC 2.5.1.17). Catalysed by cob(I)alamin adenosyltransferase: LO767_03540; cob(I)alamin adenosyltransferase: cobO.

[Modules complete in this genome]
* Heme biosynthesis, plants and bacteria, glutamate => heme (M00121)
* Cobalamin biosynthesis, cobyrinate a,c-diamide => cobalamin (M00122)
* Siroheme biosynthesis, glutamyl-tRNA => siroheme (M00846)
